Pathway: Cobalamin transport and metabolism - Aciduricibacillus chroicocephali
KEGG pathway achp04980
Organism: Aciduricibacillus chroicocephali (Prokaryotes > Bacteria > Bacilli > Aciduricibacillus)
Derived from the reference map by orthology, which does not show that the pathway is active here.
Only part of this genome's gene assignments is listed here.
Class: Organismal Systems > Digestive system

Interactions and regulation (reference wiring, genes placed by orthology)
- QR721_10400 [MMAB] activates Cob(II)alamin by binding.

Genes
- QR721_10400: cob(I)yrinic acid a,c-diamide adenosyltransferase [K00798; EC 2.5.1.17]
